D-glycero-D-manno-heptose 7-phosphate biosynthesis in Hymenobacter edaphi

Class: Carbohydrate biosynthesis. Proteins placed by automatic annotation (unreviewed entries).

Sub-pathway: D-glycero-alpha-D-manno-heptose 7-phosphate and D-glycero-beta-D-manno-heptose 7-phosphate from sedoheptulose 7-phosphate
Step 1 of 1: D-sedoheptulose-7-phosphate isomerase (EC 5.3.1.28). Genes: gmhA (DLM85_10615, A0A328BL44)
  2 D-sedoheptulose 7-phosphate = D-glycero-alpha-D-manno-heptose 7-phosphate + D-glycero-beta-D-manno-heptose 7-phosphate [RHEA:27489]
